A KEGG organism pathway
Organism: Flammeovirga kamogawensis (Prokaryotes > Bacteria > Bacteroidota > Flammeovirga)
Projected from a reference pathway through KEGG orthologs, so not all of it need apply to this organism.

Reaction sequence 1:
Step 1: Nitrate => Nitrite. Nitrite + Acceptor + H2O <=> Nitrate + Reduced acceptor (R00798, EC 1.7.99.-). Catalysed by nitrate reductase (cytochrome): KM029_00075, KM029_26135. Alternatively: 2 Ferrocytochrome + Nitrate <=> 2 Ferricytochrome + Nitrite + H2O (R03071, EC 1.9.6.1). Catalysed by nitrate reductase (cytochrome): KM029_00075, KM029_26135.
Step 2: Nitrite => Ammonia. Ammonia + 3 NAD+ + 2 H2O <=> Nitrite + 3 NADH + 3 H+ (R00787, EC 1.7.1.15). Catalysed by nitrite reductase (NADH) large subunit: nirB (KM029_00185); nitrite reductase (NADH) small subunit: nirD (KM029_00180). Alternatively: Ammonia + 2 H2O + 6 Ferricytochrome c <=> Nitrite + 6 Ferrocytochrome c + 6 H+ (R05712, EC 1.7.2.2). Catalysed by nitrite reductase (cytochrome c-552): nrfA (KM029_17535), nrfA (KM029_21275); cytochrome c nitrite reductase small subunit: nrfH (KM029_17530), nrfH (KM029_21270).

Further reactions:
* Nitric oxide => Nitrous oxide. 2 Nitric oxide + 2 Ferrocytochrome c + 2 H+ <=> Nitrous oxide + 2 Ferricytochrome c + H2O (R00294, EC 1.7.2.5). Catalysed by nitric oxide reductase subunit B: KM029_22155.
* Nitrate => Nitrite. Nitrite + H2O + 2 Oxidized ferredoxin <=> Nitrate + 2 Reduced ferredoxin (R00791, EC 1.7.7.2). Catalysed by ferredoxin-nitrate reductase: KM029_00160.
* Ammonia => L-Glutamine. ATP + L-Glutamate + Ammonia <=> ADP + Orthophosphate + L-Glutamine (R00253, EC 6.3.1.2). Catalysed by glutamine synthetase: KM029_00915, KM029_06245, KM029_08615.
* L-Glutamate <=> Ammonia. L-Glutamate + NAD+ + H2O <=> 2-Oxoglutarate + Ammonia + NADH + H+ (R00243, EC 1.4.1.3). Catalysed by glutamate dehydrogenase (NAD(P)+): KM029_15895.
* L-Glutamate <=> Ammonia. L-Glutamate + NADP+ + H2O <=> 2-Oxoglutarate + Ammonia + NADPH + H+ (R00248, EC 1.4.1.13, 1.4.1.3, 1.4.1.4). Catalysed by glutamate dehydrogenase (NAD(P)+): KM029_15895; glutamate dehydrogenase (NADP+): gdhA (KM029_06385); glutamate synthase (NADPH) large chain: gltB (KM029_00720); glutamate synthase (NADPH) small chain: KM029_00725.
* L-Glutamine => L-Glutamate. 2 L-Glutamate + NADP+ <=> L-Glutamine + 2-Oxoglutarate + NADPH + H+ (R00114, EC 1.4.1.13). Catalysed by glutamate synthase (NADPH) large chain: gltB; glutamate synthase (NADPH) small chain: KM029_00725.
* CO2 => HCO3-. HCO3- + H+ <=> CO2 + H2O (R10092, EC 4.2.1.1). Catalysed by carbonic anhydrase: KM029_20480; carbonic anhydrase: KM029_04160.
* 2-Nitropropane => Nitrite. Ethylnitronate + Oxygen + Reduced FMN <=> Acetaldehyde + Nitrite + FMN + H2O (R00025, EC 1.13.12.16). Catalysed by nitronate monooxygenase: KM029_15740.

Other genes on the map:
* KM029_16685: MFS transporter [K02575]
* KM029_06765: ABC transporter substrate-binding protein [K15576]
* KM029_06760: ABC transporter permease [K15577]
* KM029_06755: ABC transporter ATP-binding protein [K15578; EC 7.3.2.4]
* KM029_06750: ABC transporter ATP-binding protein [K15579]

The pathway described above: Nitrogen metabolism - Flammeovirga kamogawensis
KEGG pathway fka00910
Class: Metabolism > Energy metabolism

The biological process of the nitrogen cycle is a complex interplay among different microorganisms catalyzing different reactions, where nitrogen is found in various oxidation states ranging from +5 in nitrate to -3 in ammonia. The core nitrogen cycle involves four reduction pathways and two oxidation pathways. Nitrogen fixation is the process of reducing atmospheric molecular nitrogen to ammonia, a biologically useful reduced form incorporated into amino acids and other vital compounds. The ability of fixing atmospheric nitrogen by the nitrogenase enzyme complex is present in restricted prokaryotes (diazotrophs). The other reduction pathways are assimilatory nitrate reduction and dissimilatory nitrate reduction both for conversion to ammonia, and denitrification. Denitrification is a respiration in which nitrate or nitrite is reduced as a terminal electron acceptor under low oxygen or anoxic conditions, producing gaseous nitrogen compounds (N2, NO and N2O) to the atmosphere. The two oxidation pathways are nitrification and anaerobic ammonium oxidation (anammox). Nitrification is the oxidation of ammonia (NH3) with oxygen into nitrite followed by the oxidation of nitrite into nitrate. The first step is performed by ammonia-oxidizing microorganisms (e.g., Nitrosomonas and Nitrosococcus) and the second step by nitrite-oxidizing microorganisms (e.g., Nitrobacter). Anammox is a biochemical process of oxidizing ammonium (NH4+) into dinitrogen gas (N2) using nitrite as an electron acceptor. It occurs in the anammoxosome, a membrane bound compartment inside the cytoplasm, of anammox bacteria (e.g., Planctomycetes).

Modules complete in this genome:
* Dissimilatory nitrate reduction, nitrate => ammonia (M00530)
